# RNA polymerase - Amycolatopsis mediterranei S699
KEGG pathway amm03020
Organism: Amycolatopsis mediterranei S699 (Prokaryotes > Bacteria > Actinomycetota > Amycolatopsis)
Derived from the reference map by orthology, which does not show that the pathway is active here.
Class: Genetic Information Processing > Transcription

## Genes
* rpoB (AMES_0654): DNA-directed RNA polymerase subunit beta [K03043; EC 2.7.7.6]
* rpoC (AMES_0655): DNA-directed RNA polymerase subunit beta' [K03046; EC 2.7.7.6]
* rpoA (AMES_0706): DNA-directed RNA polymerase subunit alpha [K03040; EC 2.7.7.6]
* rpoZ (AMES_2728): DNA-directed RNA polymerase subunit omega [K03060; EC 2.7.7.6]
